# Mannose type O-glycan biosynthesis - Bradyrhizobium ottawaense
KEGG pathway bot00515
Organism: Bradyrhizobium ottawaense (Prokaryotes > Bacteria > Alphaproteobacteria > Bradyrhizobium)
Derived from the reference map by orthology, which does not show that the pathway is active here.
Class: Metabolism > Glycan biosynthesis and metabolism

Reactions:
* Dolichyl phosphate D-mannose + [Protein]-L-serine => (Man)1 (Ser/Thr)1. Dolichyl phosphate D-mannose + [Protein]-L-serine <=> Dolichyl phosphate + G13027 (R07620, EC 2.4.1.109). Catalysed by dolichyl-phosphate-mannose-protein mannosyltransferase: CIT37_00560.
